A KEGG organism pathway
Organism: Gymnodinialimonas ceratoperidinii (Prokaryotes > Bacteria > Alphaproteobacteria > Gymnodinialimonas)
The steps and any description are KEGG's general ones. This genome's genes are matched to them by orthology.

[Reactions]
Ammonia => L-Glutamine. ATP + L-Glutamate + Ammonia <=> ADP + Orthophosphate + L-Glutamine (R00253, EC 6.3.1.2). Catalysed by glutamine synthetase: glnA (KYE46_13635), KYE46_13865, KYE46_14955, KYE46_14965.
L-Glutamate <=> Ammonia. L-Glutamate + NAD+ + H2O <=> 2-Oxoglutarate + Ammonia + NADH + H+ (R00243, EC 1.4.1.3). Catalysed by glutamate dehydrogenase (NAD(P)+): KYE46_05530.
L-Glutamate <=> Ammonia. L-Glutamate + NADP+ + H2O <=> 2-Oxoglutarate + Ammonia + NADPH + H+ (R00248, EC 1.4.1.13, 1.4.1.3). Catalysed by glutamate dehydrogenase (NAD(P)+): KYE46_05530; glutamate synthase (NADPH) large chain: gltB (KYE46_01970); glutamate synthase (NADPH) small chain: KYE46_01960.
L-Glutamine => L-Glutamate. 2 L-Glutamate + NADP+ <=> L-Glutamine + 2-Oxoglutarate + NADPH + H+ (R00114, EC 1.4.1.13). Catalysed by glutamate synthase (NADPH) large chain: gltB; glutamate synthase (NADPH) small chain: KYE46_01960.
CO2 => HCO3-. HCO3- + H+ <=> CO2 + H2O (R10092, EC 4.2.1.1). Catalysed by carbonic anhydrase: KYE46_01490; carbonic anhydrase: KYE46_10920.
2-Nitropropane => Nitrite. Ethylnitronate + Oxygen + Reduced FMN <=> Acetaldehyde + Nitrite + FMN + H2O (R00025, EC 1.13.12.16). Catalysed by nitronate monooxygenase: KYE46_08365.

This pathway is Nitrogen metabolism - Gymnodinialimonas ceratoperidinii.
KEGG pathway gce00910
Class: Metabolism > Energy metabolism
